Pathway: Glycosaminoglycan degradation - Monopterus albus (swamp eel)
KEGG pathway malb00531
Organism: Monopterus albus (swamp eel) (Eukaryotes > Animals > Fishes > other Teleostei)
Derived from the reference map by orthology, which does not show that the pathway is active here.
Class: Metabolism > Glycan biosynthesis and metabolism

Heparan sulfate degradation (module M00078, complete in this genome):
Step 1: Heparan sulfate <=> (GlcA)2 (GlcN)1 (GlcNAc)1 (LIdoA)1 (S)4. Heparan sulfate + H2O <=> Heparan sulfate + G13034 (R07811, EC 3.2.1.-). Catalysed by heparanase 2: hpse2 (109961145).
Step 2: (GlcA)2 (GlcN)1 (GlcNAc)1 (LIdoA)1 (S)4 => (GlcA)2 (GlcN)1 (GlcNAc)1 (LIdoA)1 (S)3. G13034 + H2O <=> G13035 + Sulfate (R07812, EC 3.1.6.13). Catalysed by iduronate 2-sulfatase: ids (109957582).
Step 3: (GlcA)2 (GlcN)1 (GlcNAc)1 (LIdoA)1 (S)3 => (GlcA)2 (GlcN)1 (GlcNAc)1 (S)3. G13035 + H2O <=> G13036 + L-Iduronic acid (R07813, EC 3.2.1.76). Catalysed by L-iduronidase: idua (109954941).
Step 4: (GlcA)2 (GlcN)1 (GlcNAc)1 (S)3 => (GlcA)2 (GlcN)1 (GlcNAc)1 (S)2. G13036 + H2O <=> G13037 + Sulfate (R07814, EC 3.10.1.1). Catalysed by N-sulfoglucosamine sulfohydrolase: sgsh (109957842).
Step 5: (GlcA)2 (GlcN)1 (GlcNAc)1 (S)2 => (GlcA)2 (GlcNAc)2 (S)2. Acetyl-CoA + G13037 <=> CoA + G13038 (R07815, EC 2.3.1.78). Catalysed by heparan-alpha-glucosaminide N-acetyltransferase: hgsnat (109958392), 109958414.
Step 6: (GlcA)2 (GlcNAc)2 (S)2 => (GlcA)2 (GlcNAc)1 (S)2. G13038 + H2O <=> G13039 + N-Acetyl-D-glucosamine (R07816, EC 3.2.1.50). Catalysed by alpha-N-acetylglucosaminidase: naglu (109966704).
Step 7: (GlcA)2 (GlcNAc)1 (S)2 => (GlcA)2 (GlcNAc)1 (S)1. Reaction R07817. No gene is listed for this step.
Step 8: (GlcA)2 (GlcNAc)1 (S)1 => (GlcA)1 (GlcNAc)1 (S)1. G13040 + H2O <=> G09660 + D-Glucuronate (R07818, EC 3.2.1.31). Catalysed by beta-glucuronidase: gusb (109960474).
Step 9: (GlcA)1 (GlcNAc)1 (S)1 => (GlcA)1 (GlcNAc)1. G09660 + H2O <=> G02632 + Sulfate (R07819, EC 3.1.6.14). Catalysed by N-acetylglucosamine-6-sulfatase: gnsb (109952366), gnsa (109965006).

Keratan sulfate degradation (module M00079, complete in this genome):
Step 1: Keratan sulfate => (Gal)2 (GlcNAc)2 (S)3. Reaction R07805. No gene is listed for this step.
Step 2: (Gal)2 (GlcNAc)2 (S)3 => (Gal)2 (GlcNAc)2 (S)2. G01945 + H2O <=> G01977 + Sulfate (R07806, EC 3.1.6.4). Catalysed by N-acetylgalactosamine-6-sulfatase: galns (109966269).
Step 3: (Gal)2 (GlcNAc)2 (S)2 => (Gal)1 (GlcNAc)2 (S)2. G01977 + H2O <=> G13073 + D-Galactose (R07807, EC 3.2.1.23). Catalysed by beta-galactosidase: glb1 (109961386).
Step 4: (Gal)1 (GlcNAc)2 (S)2 => (Gal)1 (GlcNAc)2 (S)1. G13073 + H2O <=> G13074 + Sulfate (R07808, EC 3.1.6.14). Catalysed by N-acetylglucosamine-6-sulfatase: gnsb, gnsa.
Step 5: (Gal)1 (GlcNAc)2 (S)1 => (Gal)1 (GlcNAc)1 (S)1. G13074 + H2O <=> G01391 + N-Acetyl-D-glucosamine (R07809, EC 3.2.1.52). Catalysed by hexosaminidase: hexb (109967774).
Alternative to steps 4-5: (Gal)1 (GlcNAc)2 (S)2 => (Gal)1 (GlcNAc)1 (S)1. G13073 + H2O <=> G01391 + N-Acetyl-D-glucosamine 6-sulfate (R07810, EC 3.2.1.52). Catalysed by hexosaminidase: hexb.

Dermatan sulfate degradation (module M00076, complete in this genome):
Step 1: Dermatan sulfate => (GalNAc)2 (GlcA)1 (LIdoA)1 (S)3. Reaction R07820. No gene is listed for this step.
Step 2: (GalNAc)2 (GlcA)1 (LIdoA)1 (S)3 => (GalNAc)2 (GlcA)1 (LIdoA)1 (S)2. G13041 + H2O <=> G13042 + Sulfate (R07821, EC 3.1.6.13). Catalysed by iduronate 2-sulfatase: ids.
Step 3: (GalNAc)2 (GlcA)1 (LIdoA)1 (S)2 => (GalNAc)2 (GlcA)1 (S)2. G13042 + H2O <=> G12336 + L-Iduronic acid (R07822, EC 3.2.1.76). Catalysed by L-iduronidase: idua.
Step 4: (GalNAc)2 (GlcA)1 (S)2 => (GalNAc)2 (GlcA)1 (S)1. G12336 + H2O <=> G13043 + Sulfate (R07823, EC 3.1.6.12). Catalysed by arylsulfatase B: arsb (109953005).
Step 5: (GalNAc)2 (GlcA)1 (S)1 => DWA-2. G13043 + H2O <=> DWA-2 + N-Acetylgalactosamine (R07824, EC 3.2.1.35). Catalysed by hyaluronoglucosaminidase: hyal2b (109952394), hyal4 (109956352), hyal6 (109956353), 109956407, 109956408, hyal2a (109959024), hyal1 (109959026), 109973767.

Further reactions:
(GalNAc)2 (GlcA)1 (S)2 => DWA-2. G12336 + H2O <=> DWA-2 + N-Acetylgalactosamine 4-sulfate (R07825, EC 3.2.1.35). Catalysed by hyaluronoglucosaminidase: hyal2b, hyal4, hyal6, 109956407, 109956408, hyal2a, hyal1, 109973767.
Hyaluronic acid => (GlcA)2 (GlcNAc)2. Hyaluronic acid + H2O <=> Hyaluronic acid + G00526 (R10905, EC 3.2.1.35). Catalysed by hyaluronoglucosaminidase: hyal2b, hyal4, hyal6, 109956407, 109956408, hyal2a, hyal1, 109973767.
(GlcA)2 (GlcNAc)2 => (GlcA)1 (GlcNAc)2. G00526 + H2O <=> G00711 + D-Glucuronate (R10830, EC 3.2.1.31). Catalysed by beta-glucuronidase: gusb.

Modules complete in this genome:
Dermatan sulfate degradation (M00076)
Chondroitin sulfate degradation (M00077)
Heparan sulfate degradation (M00078)
Keratan sulfate degradation (M00079)
